Entner-Doudoroff pathway in Halobaculum magnesiiphilum NBRC 109044

Genome GCF_019823105.1 (Euryarchaeota); 1 of 1 orthologous groups present.

- Eda, 2-keto-3-deoxy-6-phosphogluconate aldolase (COG0800; EC 4.1.2.14): K6T50_RS06215 (WP_222608529.1, 214 aa)
  2-dehydro-3-deoxy-6-phospho-D-gluconate = D-glyceraldehyde 3-phosphate + pyruvate
